Na+-translocating NADH dehydrogenase in Tenacibaculum dicentrarchi AY7486TD

Genome GCA_001483385.1 (Bacteroidota); 6 of 7 orthologous groups present.

- NqrA, Na+-transporting NADH:ubiquinone oxidoreductase, subunit NqrA (COG1726; EC 7.2.1.1): AUW17_12110 (ALU75947.1, 450 aa)
- NqrB, Na+-transporting NADH:ubiquinone oxidoreductase, subunit NqrB (COG1805; EC 7.2.1.1): AUW17_12105 (ALU75946.1, 401 aa)
- NqrC, Na+-transporting NADH:ubiquinone oxidoreductase, subunit NqrC (COG2869; EC 7.2.1.1): AUW17_12100 (ALU75945.1, 246 aa)
- NqrD, Na+-transporting NADH:ubiquinone oxidoreductase, subunit NqrD (COG1347; EC 7.2.1.1): AUW17_12095 (ALU75944.1, 214 aa)
- NqrE, Na+-transporting NADH:ubiquinone oxidoreductase, subunit NqrE (COG2209; EC 7.2.1.1): AUW17_12090 (ALU75943.1, 237 aa)
- NqrF, Na+-transporting NADH:ubiquinone oxidoreductase, subunit NqrF (COG2871; EC 7.2.1.1): AUW17_12085 (ALU75942.1, 437 aa)
Not found in this genome: NqrM (COG2991)
